Organism: Dioscorea dumetorum
Source: MapMan bin assignment (PLAZA 5.0)

Genes assigned to this bin (3):
- DDU689G0361
- DDU364G0001
- DDU370G0003

MapMan bin: Cytoskeleton organisation > microtubular network > Kinesin microtubule-based motor protein activities > motor protein (Kinesin-U)
Identifier: 20.1.3.13
Parent bin: Cytoskeleton organisation > microtubular network > Kinesin microtubule-based motor protein activities
